Organism: Halogeometricum borinquense DSM 11551, genome GCF_000172995.2 (Euryarchaeota); 6 of 16 orthologous groups of one pathway present.

- RsmA, 16S rRNA A1518 and A1519 N6-dimethyltransferase RsmA/KsgA/DIM1 (COG0030; EC 2.1.1.182): HBOR_RS05855 (WP_006054029.1, 289 aa)
- RsmB, 16S rRNA C967 or C1407 C5-methylase, RsmB/RsmF family (COG0144; EC 2.1.1.176): HBOR_RS07835 (WP_006054424.1, 312 aa)
- Nop10, rRNA maturation protein Nop10 (COG2260): HBOR_RS19285 (WP_006056467.1, 60 aa)
- Tsr3, rRNA processing protein Tsr3, pseudoU aminocarboxypropyltransferase (COG2042; EC 2.5.1.-): HBOR_RS02520 (WP_006055310.1, 171 aa)
- GAR1, rRNA processing protein Gar1 (COG3277): HBOR_RS11085 (WP_049890597.1, 75 aa)
- RlmE, 16S rRNA U1369 methylase RlmE/FtsJ (COG0293): HBOR_RS00160 (WP_006054968.1, 256 aa)
Not found in this genome: RsmC (COG2813), RsmD (COG0742), RsmE (COG1385), RsmG (COG0357), RmsH (COG0275), RsmI (COG0313), RimM (COG0806), RsuA (COG1187), IMP4 (COG2136), YbeY (COG0319)

Pathway or system: 16S rRNA modification.
